Retrograde endocannabinoid signaling - Tachyglossus aculeatus (Australian echidna)
KEGG pathway tacu04723
Organism: Tachyglossus aculeatus (Australian echidna) (Eukaryotes > Animals > Mammals > Monotremata)
Derived from the reference map by orthology, which does not show that the pathway is active here.
Only part of this genome's gene assignments is listed here.
Class: Organismal Systems > Nervous system

Endogenous cannabinoids (endocannabinoids) serve as retrograde messengers at synapses in various regions of the brain. The family of endocannabinoids includes at least five derivatives of arachidonic acid; the two best characterized are arachydonoyl ethanolamide (anandamide, AEA) and 2-arachydonoil glycerol (2AG). They are released from postsynaptic neurons upon postsynaptic depolarization and/or receptor activation. The released endocannabinoids then activate the CB1 receptors (CB1R) at presynaptic terminals and suppress the release of inhibitory transmitter GABA (depolarization-induced suppression of inhibition, DSI) or excitatory transmitter glutamate (depolarization-induced suppression of excitation, DSE) by inhibiting Ca2+ channels. Besides the well-known expression of the CB1R in the plasma membrane, this receptor is also present in mitochondrial membranes, where it reduces the mitochondrial respiration and contributes to DSI. Whereas DSI and DSE result in short-term synaptic plasticity, endocannabinoids also mediate long-term synaptic changes (eCB-LTD). Persistent activation of CB1 receptors over a period of minutes triggers eCB-LTD by a RIM1alpha-dependent mechanism.

Interactions and regulation (reference wiring, genes placed by orthology)
  L-Glutamate activates GRIA1 group (GRIA1, GRIA2, GRIA3, GRIA4) and GRM1/GRM5.
  GRM1/GRM5 activates GNAQ.
  GNAQ activates PLCB2 group (PLCB2, PLCB1, PLCB4, PLCB3).
  PLCB2 group activates Diacylglycerol.
  Diacylglycerol activates PRKCA/PRKCB/PRKCG.
  D-myo-Inositol 1,4,5-trisphosphate activates ITPR1/ITPR2/ITPR3.
  Calcium cation activates PRKCA/PRKCB/PRKCG.
  2-Arachidonoylglycerol activates CNR1.
  CNR1 activates GNAI1 group (GNAI1, GNAI3, GNAI2, GNAO1, GNB1, GNB2, GNB5, GNG3, GNG4, GNG5, GNG7, GNG8, GNG10, GNG12, GNG14, GNG13, GNGT1, GNGT2, 119919731 [GNG11]).
  GNAI1 group activates KCNJ3 group (KCNJ3, KCNJ6, KCNJ9, KCNJ5) and MAPK3 group (MAPK3, MAPK8, MAPK10, MAPK9, MAPK13, MAPK14, MAPK11, MAPK12).
  GNAI1 group inhibits CACNA1A/CACNA1B and ADCY1 group (ADCY1, ADCY2, ADCY3, ADCY4, ADCY5, ADCY6, ADCY7, ADCY8, ADCY9).
  Anandamide activates CNR1.
  ADCY1 group activates 3',5'-Cyclic AMP.
  3',5'-Cyclic AMP activates PRKACB/PRKACA.
  2-Arachidonoylglycerol is linked to CNR1 (relation type not given).
  CNR1 is linked to GNAI1 group (relation type not given).
  GNAI1 group is linked to ADCY1 group (relation type not given).
  ADCY1 group is linked to 3',5'-Cyclic AMP (relation type not given).
  3',5'-Cyclic AMP is linked to PRKACB/PRKACA (relation type not given).
  PRKACB/PRKACA inhibits NDUFV1 group (NDUFV1, NDUFV2, NDUFV3, NDUFA1, NDUFA2, NDUFA3, COXFA4L2, COXFA4, NDUFA5, NDUFA6, NDUFA7, NDUFA8, NDUFA9, NDUFA10, NDUFAB1, NDUFA11, NDUFA12, NDUFA13, NDUFB1, NDUFB2, NDUFB3, NDUFB4, NDUFB5, NDUFB6, NDUFB7, NDUFB8, NDUFB9, NDUFB10, NDUFB11, NDUFS1, NDUFS2, NDUFS3, NDUFS4, NDUFS5, NDUFS6, NDUFS7, NDUFS8, NDUFC1, 119930805 [NDUFA6], 119949920 [NDUFS8], 119941475 [NDUFC2]).
  Anandamide is linked to CNR1 (relation type not given).

Genes
  MGLL (119950020): acylglycerol lipase [K01054; EC 3.1.1.23]
  PRKCA (119937530): classical protein kinase C alpha type [K02677; EC 2.7.11.13]
  NDUFS1 (119930619): NADH dehydrogenase (ubiquinone) Fe-S protein 1 [K03934; EC 7.1.1.2]
  NDUFS2 (119947127): NADH dehydrogenase (ubiquinone) Fe-S protein 2 [K03935; EC 7.1.1.2]
  NDUFS3 (119943936): NADH dehydrogenase (ubiquinone) Fe-S protein 3 [K03936; EC 7.1.1.2]
  NDUFS4 (119944798): NADH dehydrogenase (ubiquinone) Fe-S protein 4 [K03937]
  NDUFS5 (119938051): NADH dehydrogenase (ubiquinone) Fe-S protein 5 [K03938]
  NDUFS6 (119948859): NADH dehydrogenase (ubiquinone) Fe-S protein 6 [K03939]
  NDUFS7 (119950006): NADH dehydrogenase (ubiquinone) Fe-S protein 7 [K03940; EC 7.1.1.2]
  NDUFS8 (119943415): NADH dehydrogenase (ubiquinone) Fe-S protein 8 [K03941; EC 7.1.1.2]
  119949920: NADH dehydrogenase (ubiquinone) Fe-S protein 8 [K03941; EC 7.1.1.2]
  NDUFV1 (119943386): NADH dehydrogenase (ubiquinone) flavoprotein 1 [K03942; EC 7.1.1.2]
  NDUFV2 (119928554): NADH dehydrogenase (ubiquinone) flavoprotein 2 [K03943; EC 7.1.1.2]
  NDUFV3 (119940155): NADH dehydrogenase (ubiquinone) flavoprotein 3 [K03944]
  NDUFA1 (119930116): NADH dehydrogenase (ubiquinone) 1 alpha subcomplex subunit 1 [K03945]
  NDUFA2 (119949486): NADH dehydrogenase (ubiquinone) 1 alpha subcomplex subunit 2 [K03946]
  NDUFA3 (119933203): NADH dehydrogenase (ubiquinone) 1 alpha subcomplex subunit 3 [K03947]
  COXFA4L2 (119933522): NADH dehydrogenase (ubiquinone) 1 alpha subcomplex subunit 4 [K03948]
  COXFA4 (119949688): NADH dehydrogenase (ubiquinone) 1 alpha subcomplex subunit 4 [K03948]
  NDUFA5 (119933532): NADH dehydrogenase (ubiquinone) 1 alpha subcomplex subunit 5 [K03949]
  119930805: NADH dehydrogenase (ubiquinone) 1 alpha subcomplex subunit 6 [K03950]
  NDUFA6 (119936824): NADH dehydrogenase (ubiquinone) 1 alpha subcomplex subunit 6 [K03950]
  NDUFA7 (119949958): NADH dehydrogenase (ubiquinone) 1 alpha subcomplex subunit 7 [K03951]
  NDUFA8 (119927275): NADH dehydrogenase (ubiquinone) 1 alpha subcomplex subunit 8 [K03952]
  NDUFA9 (119946467): NADH dehydrogenase (ubiquinone) 1 alpha subcomplex subunit 9 [K03953]
  NDUFA10 (119930542): NADH dehydrogenase (ubiquinone) 1 alpha subcomplex subunit 10 [K03954]
  NDUFAB1 (119942124): NADH dehydrogenase (ubiquinone) 1 alpha/beta subcomplex 1, acyl-carrier protein [K03955]
  NDUFA11 (119950518): NADH dehydrogenase (ubiquinone) 1 alpha subcomplex subunit 11 [K03956]
  NDUFB1 (119930526): NADH dehydrogenase (ubiquinone) 1 beta subcomplex subunit 1 [K03957]
  NDUFB2 (119933660): NADH dehydrogenase (ubiquinone) 1 beta subcomplex subunit 2 [K03958]
  NDUFB3 (119930491): NADH dehydrogenase (ubiquinone) 1 beta subcomplex subunit 3 [K03959]
  NDUFB4 (119938354): NADH dehydrogenase (ubiquinone) 1 beta subcomplex subunit 4 [K03960]
  NDUFB5 (119925436): NADH dehydrogenase (ubiquinone) 1 beta subcomplex subunit 5 [K03961]
  NDUFB6 (119948029): NADH dehydrogenase (ubiquinone) 1 beta subcomplex subunit 6 [K03962]
  NDUFB7 (119950170): NADH dehydrogenase (ubiquinone) 1 beta subcomplex subunit 7 [K03963]
  NDUFB8 (119938270): NADH dehydrogenase (ubiquinone) 1 beta subcomplex subunit 8 [K03964]
  NDUFB9 (119940130): NADH dehydrogenase (ubiquinone) 1 beta subcomplex subunit 9 [K03965]
  NDUFB10 (119942439): NADH dehydrogenase (ubiquinone) 1 beta subcomplex subunit 10 [K03966]
  NDUFC1 (119935744): NADH dehydrogenase (ubiquinone) 1 subunit C1 [K03967]
  119941475: NADH dehydrogenase (ubiquinone) 1 subunit C2 [K03968]
  CNR1 (119940813): cannabinoid receptor 1 [K04277]
  CACNA1A (119949595): voltage-dependent calcium channel P/Q type alpha-1A [K04344]
  PRKACB (119927388): protein kinase A [K04345; EC 2.7.11.11]
  PRKACA (119950232): protein kinase A [K04345; EC 2.7.11.11]
  GNG12 (119933708): guanine nucleotide-binding protein G(I)/G(S)/G(O) subunit gamma-12 [K04347]
  GNG14 (119949559): guanine nucleotide-binding protein G(I)/G(S)/G(O) subunit gamma-12 [K04347]
  MAPK3 (119942057): mitogen-activated protein kinase 1/3 [K04371; EC 2.7.11.24]
  MAPK8 (119925914): mitogen-activated protein kinase 8/9/10 (c-Jun N-terminal kinase) [K04440; EC 2.7.11.24]
  MAPK10 (119947643): mitogen-activated protein kinase 8/9/10 (c-Jun N-terminal kinase) [K04440; EC 2.7.11.24]
  MAPK9 (119949288): mitogen-activated protein kinase 8/9/10 (c-Jun N-terminal kinase) [K04440; EC 2.7.11.24]
  MAPK13 (119930896): p38 MAP kinase [K04441; EC 2.7.11.24]
  MAPK14 (119930897): p38 MAP kinase [K04441; EC 2.7.11.24]
  MAPK11 (119937134): p38 MAP kinase [K04441; EC 2.7.11.24]
  MAPK12 (119937152): p38 MAP kinase [K04441; EC 2.7.11.24]
  GNAO1 (119934006): guanine nucleotide-binding protein G(o) subunit alpha [K04534]
  GNB1 (119928231): guanine nucleotide-binding protein G(I)/G(S)/G(T) subunit beta-1 [K04536]
  GNB2 (119946854): guanine nucleotide-binding protein G(I)/G(S)/G(T) subunit beta-2 [K04537]
  GNB5 (119931694): guanine nucleotide-binding protein subunit beta-5 [K04539]
  GNG3 (119943617): guanine nucleotide-binding protein G(I)/G(S)/G(O) subunit gamma-3 [K04540]
  GNG4 (119940923): guanine nucleotide-binding protein G(I)/G(S)/G(O) subunit gamma-4 [K04541]
  GNG5 (119926949): guanine nucleotide-binding protein G(I)/G(S)/G(O) subunit gamma-5 [K04542]
  GNG7 (119950548): guanine nucleotide-binding protein G(I)/G(S)/G(O) subunit gamma-7 [K04543]
  GNG8 (119945718): guanine nucleotide-binding protein G(I)/G(S)/G(O) subunit gamma-8 [K04544]
  GNG10 (119948820): guanine nucleotide-binding protein G(I)/G(S)/G(O) subunit gamma-10 [K04545]
  119919731: guanine nucleotide-binding protein G(I)/G(S)/G(O) subunit gamma-11 [K04546]
  GNG13 (119942002): guanine nucleotide-binding protein G(I)/G(S)/G(O) subunit gamma-13 [K04547]
  GNGT1 (119922408): guanine nucleotide-binding protein G(T) subunit gamma-T1 [K04548]
  GNGT2 (119935083): guanine nucleotide-binding protein G(I)/G(S)/G(O) subunit gamma-T2 [K04549]
  GRM1 (119941817): metabotropic glutamate receptor 1 [K04603]
  GRM5 (119941534): metabotropic glutamate receptor 5 [K04604]
  GNAI1 (119920815): guanine nucleotide-binding protein G(i) subunit alpha [K04630]
  GNAI3 (119930569): guanine nucleotide-binding protein G(i) subunit alpha [K04630]
  GNAI2 (119950279): guanine nucleotide-binding protein G(i) subunit alpha [K04630]
  GNAQ (119947837): guanine nucleotide-binding protein G(q) subunit alpha [K04634]
  CACNA1B (119946482): voltage-dependent calcium channel N type alpha-1B [K04849]
  CACNA1C (119946470): voltage-dependent calcium channel L type alpha-1C [K04850]
  CACNA1D (119919957): voltage-dependent calcium channel L type alpha-1D [K04851]
  CACNA1F (119929550): voltage-dependent calcium channel L type alpha-1F [K04853]
  CACNA1S (119930412): voltage-dependent calcium channel L type alpha-1S [K04857]
  ITPR1 (119950461): inositol 1,4,5-triphosphate receptor type 1 [K04958]
  ITPR2 (119940443): inositol 1,4,5-triphosphate receptor type 2 [K04959]
  ITPR3 (119930914): inositol 1,4,5-triphosphate receptor type 3 [K04960]
  KCNJ3 (119932254): potassium inwardly-rectifying channel subfamily J member 3 [K04997]
  KCNJ5 (119935218): potassium inwardly-rectifying channel subfamily J member 5 [K04999]
  KCNJ6 (119940366): potassium inwardly-rectifying channel subfamily J member 6 [K05000]
  KCNJ9 (119947126): potassium inwardly-rectifying channel subfamily J member 9 [K05002]
  GABRA1 (119919483): gamma-aminobutyric acid receptor subunit alpha [K05175]
  GABRA6 (119919692): gamma-aminobutyric acid receptor subunit alpha [K05175]
  GABRA3 (119929663): gamma-aminobutyric acid receptor subunit alpha [K05175]
  GABRA5 (119940168): gamma-aminobutyric acid receptor subunit alpha [K05175]
  GABRA4 (119947599): gamma-aminobutyric acid receptor subunit alpha [K05175]
  GABRA2 (119947655): gamma-aminobutyric acid receptor subunit alpha [K05175]
  GABRB2 (119919452): gamma-aminobutyric acid receptor subunit beta [K05181]
  GABRB3 (119940170): gamma-aminobutyric acid receptor subunit beta [K05181]
  GABRD (119928589): gamma-aminobutyric acid receptor subunit delta [K05184]
  GABRE (119929881): gamma-aminobutyric acid receptor subunit epsilon [K05185]
  GABRG2 (119919562): gamma-aminobutyric acid receptor subunit gamma [K05186]
  GABRG3 (119940224): gamma-aminobutyric acid receptor subunit gamma [K05186]
  GABRG1 (119947563): gamma-aminobutyric acid receptor subunit gamma [K05186]
  GABRP (119919681): gamma-aminobutyric acid receptor subunit pi [K05189]
  119940860: gamma-aminobutyric acid receptor subunit rho [K05190]
  GABRR1 (119940874): gamma-aminobutyric acid receptor subunit rho [K05190]
  GABRQ (119929833): gamma-aminobutyric acid receptor subunit theta [K05192]
  GRIA1 (119950173): glutamate receptor 1 [K05197]
  GRIA2 (119935540): glutamate receptor 2 [K05198]
  GRIA3 (119929530): glutamate receptor 3 [K05199]
  GRIA4 (119941644): glutamate receptor 4 [K05200]
  PLCB2 (119920804): phosphatidylinositol phospholipase C, beta [K05858; EC 3.1.4.11]
  PLCB1 (119932112): phosphatidylinositol phospholipase C, beta [K05858; EC 3.1.4.11]
  PLCB4 (119932274): phosphatidylinositol phospholipase C, beta [K05858; EC 3.1.4.11]
  PLCB3 (119943647): phosphatidylinositol phospholipase C, beta [K05858; EC 3.1.4.11]
  ADCY1 (119940015): adenylate cyclase 1 [K08041; EC 4.6.1.1]
  ADCY2 (119948923): adenylate cyclase 2 [K08042; EC 4.6.1.1]
  ADCY3 (119949275): adenylate cyclase 3 [K08043; EC 4.6.1.1]
  ADCY4 (119920895): adenylate cyclase 4 [K08044; EC 4.6.1.1]
  ADCY5 (119932261): adenylate cyclase 5 [K08045; EC 4.6.1.1]
  ADCY6 (119933229): adenylate cyclase 6 [K08046; EC 4.6.1.1]
  ADCY7 (119934308): adenylate cyclase 7 [K08047; EC 4.6.1.1]
  ADCY8 (119940268): adenylate cyclase 8 [K08048; EC 4.6.1.1]
  ADCY9 (119942302): adenylate cyclase 9 [K08049; EC 4.6.1.1]
  NDUFB11 (119930102): NADH dehydrogenase (ubiquinone) 1 beta subcomplex subunit 11 [K11351]
  NDUFA12 (119936832): NADH dehydrogenase (ubiquinone) 1 alpha subcomplex subunit 12 [K11352]
  NDUFA13 (119919913): NADH dehydrogenase (ubiquinone) 1 alpha subcomplex subunit 13 [K11353]
  PTGS2 (119938395): prostaglandin-endoperoxide synthase 2 [K11987; EC 1.14.99.1]
  SLC17A7 (119933389): MFS transporter, ACS family, solute carrier family 17 (sodium-dependent inorganic phosphate cotransporter), member 6/7/8 [K12302]
  SLC17A8 (119937040): MFS transporter, ACS family, solute carrier family 17 (sodium-dependent inorganic phosphate cotransporter), member 6/7/8 [K12302]
  SLC17A6 (119943688): MFS transporter, ACS family, solute carrier family 17 (sodium-dependent inorganic phosphate cotransporter), member 6/7/8 [K12302]
  ABHD6 (119919455): abhydrolase domain-containing protein 6 [K13700; EC 3.1.1.23]
  DAGLB (119942736): sn1-specific diacylglycerol lipase [K13806; EC 3.1.1.116]
  DAGLA (119943367): sn1-specific diacylglycerol lipase [K13806; EC 3.1.1.116]
  SLC32A1 (119931840): solute carrier family 32 (vesicular inhibitory amino acid transporter) [K15015]
  RIMS1 (119930090): regulating synaptic membrane exocytosis protein 1 [K15291]
  FAAH (119940095): fatty acid amide hydrolase [K15528; EC 3.5.1.99]
  PRKCB (119941816): classical protein kinase C beta type [K19662; EC 2.7.11.13]
  PRKCG (119933556): classical protein kinase C gamma type [K19663; EC 2.7.11.13]
